EMBL GEMs Mycoplasma capricolum subsp capricolum ATCC 27343: Fatty acid synthesis
Organism: Mycoplasma capricolum subsp capricolum ATCC 27343
6 reactions.
The model file names no subsystems; reactions are grouped by the subsystem or pathway that their identifiers have in BiGG, VMH, KEGG or MetaCyc, so a group may be only a fragment of its pathway.

- Dodecanoyl-ACP (n-C12:0ACP) + 3 H+ + Malonyl-[acyl-carrier protein] + 2 Nicotinamide adenine dinucleotide phosphate - reduced → Acyl carrier protein + CO2 + H2O + Myristoyl-ACP (n-C14:0ACP) + 2 Nicotinamide adenine dinucleotide phosphate in the cytosol. Fatty acid biosynthesis (n-C14:0), no gene assigned.
- 3 H+ + Malonyl-[acyl-carrier protein] + Myristoyl-ACP (n-C14:0ACP) + 2 Nicotinamide adenine dinucleotide phosphate - reduced → Acyl carrier protein + CO2 + H2O + 2 Nicotinamide adenine dinucleotide phosphate + Palmitoyl-ACP (n-C16:0ACP) in the cytosol. Fatty acid biosynthesis (n-C16:0), no gene assigned.
- 3 H+ + Malonyl-[acyl-carrier protein] + 2 Nicotinamide adenine dinucleotide phosphate - reduced + Palmitoyl-ACP (n-C16:0ACP) → Acyl carrier protein + CO2 + H2O + 2 Nicotinamide adenine dinucleotide phosphate + Octadecanoyl-ACP (n-C18:0ACP) in the cytosol. Fatty acid biosynthesis (n-C18:0), no gene assigned.
- 3 H+ + Malonyl-[acyl-carrier protein] + 2 Nicotinamide adenine dinucleotide phosphate - reduced + Octadecanoyl-ACP (n-C18:0ACP) → Acyl carrier protein + CO2 + H2O + 2 Nicotinamide adenine dinucleotide phosphate + Eicosanoyl-ACP (n-C20:0) in the cytosol. Fatty acid biosynthesis (n-C20:0), no gene assigned.
- 2 H+ + Malonyl-[acyl-carrier protein] + Nicotinamide adenine dinucleotide phosphate - reduced + Palmitoyl-ACP (n-C16:0ACP) → Acyl carrier protein + CO2 + H2O + Nicotinamide adenine dinucleotide phosphate + Cis-octadec-11-enoyl-[acyl-carrier protein] (n-C18:1) in the cytosol. Fatty acid biosynthesis (n-C18:1), no gene assigned.
- 2 H+ + Malonyl-[acyl-carrier protein] + Myristoyl-ACP (n-C14:0ACP) + Nicotinamide adenine dinucleotide phosphate - reduced → Acyl carrier protein + CO2 + H2O + Cis-hexadec-9-enoyl-[acyl-carrier protein] (n-C16:1) + Nicotinamide adenine dinucleotide phosphate in the cytosol. Fatty acid biosynthesis (n-C16:1), no gene assigned.